L-methionine biosynthesis via salvage pathway in Amphritea japonica ATCC BAA-1530

Class: Amino-acid biosynthesis. Proteins placed by automatic annotation (unreviewed entries).

Sub-pathway: S-methyl-5-thio-alpha-D-ribose 1-phosphate from S-methyl-5'-thioadenosine (hydrolase route)
Step 1 of 2: adenosylhomocysteine nucleosidase (EC 3.2.2.9); methylthioadenosine nucleosidase (EC 3.2.2.16). Genes: mtnN (AMJAP_1635, A0A7R6SSG5)
  S-methyl-5'-thioadenosine + H2O = 5-(methylsulfanyl)-D-ribose + adenine [RHEA:13617]
  5'-deoxyadenosine + H2O = 5-deoxy-D-ribose + adenine [RHEA:29859]
  S-adenosyl-L-homocysteine + H2O = S-(5-deoxy-D-ribos-5-yl)-L-homocysteine + adenine [RHEA:17805]
